MapMan bin: RNA biosynthesis > organelle machinery > RNA polymerase activities > plastid-encoded RNA polymerase (PEP) complex > regulatory co-factor components > component TAC17
Species: Sorghum bicolor
Database: MapMan bin assignment (PLAZA 5.0)
Identifier: 15.6.1.2.3.7
Parent bin: RNA biosynthesis > organelle machinery > RNA polymerase activities > plastid-encoded RNA polymerase (PEP) complex > regulatory co-factor components

Genes assigned to this bin (2):
- LOC110434974 (COBW domain-containing protein 1-like)
- Sobic.006G202000
